Organism: Dechloromonas denitrificans. Proteins placed by automatic annotation (unreviewed entries).

Sub-pathway: CDP-diacylglycerol from sn-glycerol 3-phosphate
Step 3 of 3: phosphatidate cytidylyltransferase (EC 2.7.7.41). Genes: AT959_00185 (A0A133XP06)
  a 1,2-diacyl-sn-glycero-3-phosphate + CTP + H(+) = a CDP-1,2-diacyl-sn-glycerol + diphosphate [RHEA:16229]

Pathway: CDP-diacylglycerol biosynthesis (phospholipid metabolism) in Dechloromonas denitrificans.
